Lipopolysaccharide biosynthesis in Chlorobaculum limnaeum

Class: Bacterial outer membrane biogenesis. Proteins placed by automatic annotation (unreviewed entries).

Member: 3-deoxy-8-phosphooctulonate synthase (EC 2.5.1.55). Genes: BIU88_11535 (A0A1D8D8W4)
  D-arabinose 5-phosphate + phosphoenolpyruvate + H2O = 3-deoxy-alpha-D-manno-2-octulosonate-8-phosphate + phosphate [RHEA:14053]
